Pathway: Glycine, serine and threonine metabolism - Methanobrevibacter arboriphilus
KEGG pathway maro00260
Organism: Methanobrevibacter arboriphilus (Prokaryotes > Archaea > Methanobacteriota > Methanobrevibacter)
Genes are placed on KEGG's reference pathway by orthology. The organism may not use every step.
Only part of this genome's gene assignments is listed here.
Class: Metabolism > Amino acid metabolism

Serine is derived from 3-phospho-D-glycerate, an intermediate of glycolysis, and glycine is derived from serine. Threonine is an essential amino acid, which animals cannot synthesize. In bacteria and plants, threonine is derived from aspartate.

Threonine biosynthesis, aspartate => homoserine => threonine (module M00018, partly present):
1. L-Aspartate => 4-Phospho-L-aspartate. ATP + L-Aspartate <=> ADP + 4-Phospho-L-aspartate (R00480, EC 2.7.2.4). Catalysed by aspartate kinase: MarbSA_19650.
2. 4-Phospho-L-aspartate => L-Aspartate 4-semialdehyde. L-Aspartate 4-semialdehyde + Orthophosphate + NADP+ <=> 4-Phospho-L-aspartate + NADPH + H+ (R02291, EC 1.2.1.11). Catalysed by aspartate-semialdehyde dehydrogenase: MarbSA_19680.
3. L-Aspartate 4-semialdehyde <=> L-Homoserine. L-Homoserine + NAD+ <=> L-Aspartate 4-semialdehyde + NADH + H+ (R01773, EC 1.1.1.3). Catalysed by homoserine dehydrogenase: MarbSA_01640, MarbSA_14900. Alternatively: L-Homoserine + NADP+ <=> L-Aspartate 4-semialdehyde + NADPH + H+ (R01775, EC 1.1.1.3). Catalysed by homoserine dehydrogenase: MarbSA_01640, MarbSA_14900.
4. L-Homoserine => O-Phospho-L-homoserine. Reaction R01771.
5. O-Phospho-L-homoserine => L-Threonine. O-Phospho-L-homoserine + H2O <=> L-Threonine + Orthophosphate (R01466, EC 4.2.3.1). Catalysed by threonine synthase: MarbSA_20410.

Serine biosynthesis, glycerate-3P => serine (module M00020, partly present):
1. 3-Phospho-D-glycerate <=> 3-Phosphonooxypyruvate. 3-Phospho-D-glycerate + NAD+ <=> 3-Phosphonooxypyruvate + NADH + H+ (R01513, EC 1.1.1.95). Catalysed by D-3-phosphoglycerate dehydrogenase / 2-oxoglutarate reductase: MarbSA_17580.
2. 3-Phosphonooxypyruvate <=> O-Phospho-L-serine. Reaction R04173.
3. O-Phospho-L-serine => L-Serine. O-Phospho-L-serine + H2O <=> L-Serine + Orthophosphate (R00582, EC 3.1.3.3). Catalysed by phosphoserine phosphatase: MarbSA_10030.

Further reactions:
* Glycine <=> L-Serine. 5,10-Methylenetetrahydrofolate + Glycine + H2O <=> Tetrahydrofolate + L-Serine (R00945, EC 2.1.2.1). Catalysed by glycine hydroxymethyltransferase: MarbSA_12730.
* Dihydrolipoylprotein => Lipoylprotein. Dihydrolipoylprotein + NAD+ <=> Lipoylprotein + NADH + H+ (R03815, EC 1.8.1.4). Catalysed by dihydrolipoyl dehydrogenase: MarbSA_09400.
* L-Serine => L-Tryptophan. L-Serine + Indoleglycerol phosphate <=> L-Tryptophan + D-Glyceraldehyde 3-phosphate + H2O (R02722, EC 4.2.1.20). Catalysed by tryptophan synthase alpha chain: trpA (MarbSA_10700); tryptophan synthase beta chain: MarbSA_10710; tryptophan synthase beta chain: MarbSA_11500.
* 2-Phospho-D-glycerate <=> 3-Phospho-D-glycerate (R01518, EC 5.4.2.12). Catalysed by 2,3-bisphosphoglycerate-independent phosphoglycerate mutase: MarbSA_01650, MarbSA_09680.
